Organism: Homoserinimonas aerilata. Proteins placed by automatic annotation (unreviewed entries).

Sub-pathway: L-valine from pyruvate
Step 1 of 4: acetolactate synthase (EC 2.2.1.6). Genes: FB562_0573 (A0A542YHD2), FB562_0572 (A0A542YHD3)
  2 pyruvate + H(+) = (2S)-2-acetolactate + CO2 [RHEA:25249]
Step 2 of 4: ketol-acid reductoisomerase (NADP(+)) (EC 1.1.1.86); ketol-acid reductoisomerase [NAD(P)(+)] (EC 1.1.1.383). Genes: ilvC (FB562_0574, A0A542YHL7)
  (2R)-2,3-dihydroxy-3-methylbutanoate + NADP(+) = (2S)-2-acetolactate + NADPH + H(+) [RHEA:22068]
  (2R,3R)-2,3-dihydroxy-3-methylpentanoate + NADP(+) = (S)-2-ethyl-2-hydroxy-3-oxobutanoate + NADPH + H(+) [RHEA:13493]
Step 3 of 4: dihydroxy-acid dehydratase (EC 4.2.1.9). Genes: ilvD (FB562_0571, A0A542YHD7)
  (2R,3R)-2,3-dihydroxy-3-methylpentanoate = (S)-3-methyl-2-oxopentanoate + H2O [RHEA:27694]
  (2R)-2,3-dihydroxy-3-methylbutanoate = 3-methyl-2-oxobutanoate + H2O [RHEA:24809]
Step 4 of 4: branched-chain-amino-acid transaminase (EC 2.6.1.42). Genes: FB562_0584 (A0A542YHM6)
  L-valine + 2-oxoglutarate = 3-methyl-2-oxobutanoate + L-glutamate [RHEA:24813]
  L-isoleucine + 2-oxoglutarate = (S)-3-methyl-2-oxopentanoate + L-glutamate [RHEA:24801]
  L-leucine + 2-oxoglutarate = 4-methyl-2-oxopentanoate + L-glutamate [RHEA:18321]

Pathway: L-valine biosynthesis (amino-acid biosynthesis) in Homoserinimonas aerilata.
